Organism: Neomicrococcus aestuarii. Proteins placed by automatic annotation (unreviewed entries).

Sub-pathway: L-homoserine from L-aspartate
Step 1 of 3: aspartate kinase (EC 2.7.2.4). Genes: BHE16_06680 (A0A1L2ZMT4)
  L-aspartate + ATP = 4-phospho-L-aspartate + ADP [RHEA:23776]
Step 2 of 3: aspartate-semialdehyde dehydrogenase (EC 1.2.1.11). Genes: BHE16_11255 (A0A1L2ZR40)
  L-aspartate 4-semialdehyde + phosphate + NADP(+) = 4-phospho-L-aspartate + NADPH + H(+) [RHEA:24284]
Step 3 of 3: homoserine dehydrogenase (EC 1.1.1.3). Genes: BHE16_01155 (A0A1L2ZKH5)
  L-homoserine + NAD(+) = L-aspartate 4-semialdehyde + NADH + H(+) [RHEA:15757]
  L-homoserine + NADP(+) = L-aspartate 4-semialdehyde + NADPH + H(+) [RHEA:15761]

Sub-pathway: O-acetyl-L-homoserine from L-homoserine
Step 1 of 1: homoserine O-acetyltransferase (EC 2.3.1.31). Genes: metXA (BHE16_04590, A0A1L2ZRB5)
  L-homoserine + acetyl-CoA = O-acetyl-L-homoserine + CoA [RHEA:13701]

Pathway: L-methionine biosynthesis via de novo pathway (amino-acid biosynthesis) in Neomicrococcus aestuarii.
